Organism: Columba livia. Proteins placed by automatic annotation (unreviewed entries).

Sub-pathway: protein N(6)-(lipoyl)lysine from octanoyl-[acyl-carrier-protein]
Step 2 of 2: lipoyl synthase (EC 2.8.1.8). Genes: LIAS (A306_00003472, A0A2I0MLX5)
  [[Fe-S] cluster scaffold protein carrying a second [4Fe-4S](2+) cluster] + N(6)-octanoyl-L-lysyl-[protein] + 2 oxidized [2Fe-2S]-[ferredoxin] + 2 S-adenosyl-L-methionine + 4 H(+) = [[Fe-S] cluster scaffold protein] + N(6)-[(R)-dihydrolipoyl]-L-lysyl-[protein] + 4 Fe(3+) + 2 hydrogen sulfide + 2 5'-deoxyadenosine + 2 L-methionine + 2 reduced [2Fe-2S]-[ferredoxin] [RHEA:16585]

Pathway: protein lipoylation via endogenous pathway (protein modification) in Columba livia.
